Pathway: Valine, leucine and isoleucine degradation - Phlebotomus papatasi
KEGG pathway ppap00280
Organism: Phlebotomus papatasi (Eukaryotes > Animals > Insects > Diptera)
Genes are placed on KEGG's reference pathway by orthology. The organism may not use every step.
Only part of this genome's gene assignments is listed here.
Class: Metabolism > Amino acid metabolism

## Leucine degradation, leucine => acetoacetate + acetyl-CoA (module M00036, complete in this genome)
1. L-Leucine <=> 4-Methyl-2-oxopentanoate. L-Leucine + 2-Oxoglutarate <=> 4-Methyl-2-oxopentanoate + L-Glutamate (R01090, EC 2.6.1.42). Catalysed by branched-chain amino acid aminotransferase: Bcat (129805531).
2. 4-Methyl-2-oxopentanoate + Enzyme N6-(lipoyl)lysine => [Dihydrolipoyllysine-residue (2-methylpropanoyl)transferase] S-(3-methylbutanoyl)dihydrolipoyllysine. 4-Methyl-2-oxopentanoate + Thiamin diphosphate <=> 3-Methyl-1-hydroxybutyl-ThPP + CO2 (R07601, EC 1.2.4.4). Catalysed by 2-oxoisovalerate dehydrogenase E1 component subunit alpha: BckdhA (129799119); 2-oxoisovalerate dehydrogenase E1 component subunit beta: BckdhB (129801845). Then: 3-Methyl-1-hydroxybutyl-ThPP + Enzyme N6-(lipoyl)lysine <=> [Dihydrolipoyllysine-residue (2-methylpropanoyl)transferase] S-(3-methylbutanoyl)dihydrolipoyllysine + Thiamin diphosphate (R07602, EC 1.2.4.4). Catalysed by 2-oxoisovalerate dehydrogenase E1 component subunit alpha: BckdhA; 2-oxoisovalerate dehydrogenase E1 component subunit beta: BckdhB.
3. [Dihydrolipoyllysine-residue (2-methylpropanoyl)transferase] S-(3-methylbutanoyl)dihydrolipoyllysine => 3-Methylbutanoyl-CoA + Enzyme N6-(dihydrolipoyl)lysine. 3-Methylbutanoyl-CoA + Enzyme N6-(dihydrolipoyl)lysine <=> CoA + [Dihydrolipoyllysine-residue (2-methylpropanoyl)transferase] S-(3-methylbutanoyl)dihydrolipoyllysine (R04097, EC 2.3.1.168). Catalysed by 2-oxoisovalerate dehydrogenase E2 component (dihydrolipoyl transacylase): Dbct (129806166).
4. Enzyme N6-(dihydrolipoyl)lysine => Enzyme N6-(lipoyl)lysine. Enzyme N6-(dihydrolipoyl)lysine + NAD+ <=> Enzyme N6-(lipoyl)lysine + NADH + H+ (R07618, EC 1.8.1.4). Catalysed by dihydrolipoyl dehydrogenase: 129803026.
5. From the product of step 3: 3-Methylbutanoyl-CoA => 3-Methylcrotonyl-CoA. Reaction R04095.
6. 3-Methylcrotonyl-CoA => 3-Methylglutaconyl-CoA. ATP + 3-Methylcrotonyl-CoA + HCO3- <=> ADP + Orthophosphate + 3-Methylglutaconyl-CoA (R04138, EC 6.4.1.4). Catalysed by 3-methylcrotonyl-CoA carboxylase alpha subunit: Mccc1 (129809978); 3-methylcrotonyl-CoA carboxylase beta subunit: Mccc2 (129801491).
7. 3-Methylglutaconyl-CoA <=> (S)-3-Hydroxy-3-methylglutaryl-CoA. (S)-3-Hydroxy-3-methylglutaryl-CoA <=> 3-Methylglutaconyl-CoA + H2O (R02085, EC 4.2.1.18). Catalysed by methylglutaconyl-CoA hydratase: 129799533.
8. (S)-3-Hydroxy-3-methylglutaryl-CoA => Acetoacetate. (S)-3-Hydroxy-3-methylglutaryl-CoA <=> Acetyl-CoA + Acetoacetate (R01360, EC 4.1.3.4). Catalysed by hydroxymethylglutaryl-CoA lyase: 129806195.

## Further reactions
  3-Methyl-2-oxobutanoic acid + Thiamin diphosphate => 2-Methyl-1-hydroxypropyl-ThPP. 3-Methyl-2-oxobutanoic acid + Thiamin diphosphate <=> 2-Methyl-1-hydroxypropyl-ThPP + CO2 (R07599, EC 1.2.4.4). Catalysed by 2-oxoisovalerate dehydrogenase E1 component subunit alpha: BckdhA; 2-oxoisovalerate dehydrogenase E1 component subunit beta: BckdhB.
  2-Methyl-1-hydroxypropyl-ThPP + Enzyme N6-(lipoyl)lysine <=> [Dihydrolipoyllysine-residue (2-methylpropanoyl)transferase] S-(2-methylpropanoyl)dihydrolipoyllysine + Thiamin diphosphate (R07600, EC 1.2.4.4). Catalysed by 2-oxoisovalerate dehydrogenase E1 component subunit alpha: BckdhA; 2-oxoisovalerate dehydrogenase E1 component subunit beta: BckdhB.
  (S)-3-Methyl-2-oxopentanoic acid + Thiamin diphosphate => 2-Methyl-1-hydroxybutyl-ThPP. (S)-3-Methyl-2-oxopentanoic acid + Thiamin diphosphate <=> 2-Methyl-1-hydroxybutyl-ThPP + CO2 (R07603, EC 1.2.4.4). Catalysed by 2-oxoisovalerate dehydrogenase E1 component subunit alpha: BckdhA; 2-oxoisovalerate dehydrogenase E1 component subunit beta: BckdhB.
  Enzyme N6-(lipoyl)lysine + 2-Methyl-1-hydroxybutyl-ThPP => [Dihydrolipoyllysine-residue (2-methylpropanoyl)transferase] S-(2-methylbutanoyl)dihydrolipoyllysine + Thiamin diphosphate. 2-Methyl-1-hydroxybutyl-ThPP + Enzyme N6-(lipoyl)lysine <=> [Dihydrolipoyllysine-residue (2-methylpropanoyl)transferase] S-(2-methylbutanoyl)dihydrolipoyllysine + Thiamin diphosphate (R07604, EC 1.2.4.4). Catalysed by 2-oxoisovalerate dehydrogenase E1 component subunit alpha: BckdhA; 2-oxoisovalerate dehydrogenase E1 component subunit beta: BckdhB.
  [Dihydrolipoyllysine-residue (2-methylpropanoyl)transferase] S-(2-methylbutanoyl)dihydrolipoyllysine => (S)-2-Methylbutanoyl-CoA + Enzyme N6-(dihydrolipoyl)lysine. (S)-2-Methylbutanoyl-CoA + Enzyme N6-(dihydrolipoyl)lysine <=> CoA + [Dihydrolipoyllysine-residue (2-methylpropanoyl)transferase] S-(2-methylbutanoyl)dihydrolipoyllysine (R03174, EC 2.3.1.168). Catalysed by 2-oxoisovalerate dehydrogenase E2 component (dihydrolipoyl transacylase): Dbct.
  (S)-2-Methylbutanoyl-CoA => 2-Methylbut-2-enoyl-CoA. (S)-2-Methylbutanoyl-CoA + Acceptor <=> 2-Methylbut-2-enoyl-CoA + Reduced acceptor (R03172, EC 1.3.8.1, 1.3.8.5). Catalysed by butyryl-CoA dehydrogenase: 129806122; short-chain 2-methylacyl-CoA dehydrogenase: 129801347.
  2-Methylbut-2-enoyl-CoA => (2S,3S)-3-Hydroxy-2-methylbutanoyl-CoA. (2S,3S)-3-Hydroxy-2-methylbutanoyl-CoA <=> 2-Methylbut-2-enoyl-CoA + H2O (R04204, EC 4.2.1.17). Catalysed by enoyl-CoA hydratase: Echs1 (129802237); enoyl-CoA hydratase / long-chain 3-hydroxyacyl-CoA dehydrogenase: Mtpalpha (129806535).
  (2S,3S)-3-Hydroxy-2-methylbutanoyl-CoA <=> 2-Methylacetoacetyl-CoA. (2S,3S)-3-Hydroxy-2-methylbutanoyl-CoA + NAD+ <=> 2-Methylacetoacetyl-CoA + NADH + H+ (R04203, EC 1.1.1.178, 1.1.1.35). Catalysed by 3-hydroxyacyl-CoA dehydrogenase / 3-hydroxy-2-methylbutyryl-CoA dehydrogenase: scu (129807800).
  2-Methylacetoacetyl-CoA => Propanoyl-CoA + Acetyl-CoA. Propanoyl-CoA + Acetyl-CoA <=> CoA + 2-Methylacetoacetyl-CoA (R00927, EC 2.3.1.16). Catalysed by acetyl-CoA acyltransferase 2: yip2 (129804976); acetyl-CoA acyltransferase: Mtpbeta (129810328).
  Acetyl-CoA <=> Acetoacetyl-CoA. 2 Acetyl-CoA <=> CoA + Acetoacetyl-CoA (R00238, EC 2.3.1.16). Catalysed by acetyl-CoA acyltransferase 2: yip2; acetyl-CoA acyltransferase: Mtpbeta.
  Acetyl-CoA + Acetoacetyl-CoA => (S)-3-Hydroxy-3-methylglutaryl-CoA. (S)-3-Hydroxy-3-methylglutaryl-CoA + CoA <=> Acetyl-CoA + H2O + Acetoacetyl-CoA (R01978, EC 2.3.3.10). Catalysed by hydroxymethylglutaryl-CoA synthase: 129801654.
  [Dihydrolipoyllysine-residue (2-methylpropanoyl)transferase] S-(2-methylpropanoyl)dihydrolipoyllysine => 2-Methylpropanoyl-CoA + Enzyme N6-(dihydrolipoyl)lysine. 2-Methylpropanoyl-CoA + Enzyme N6-(dihydrolipoyl)lysine <=> CoA + [Dihydrolipoyllysine-residue (2-methylpropanoyl)transferase] S-(2-methylpropanoyl)dihydrolipoyllysine (R02662, EC 2.3.1.168). Catalysed by 2-oxoisovalerate dehydrogenase E2 component (dihydrolipoyl transacylase): Dbct.
  2-Methylpropanoyl-CoA => 2-Methylprop-2-enoyl-CoA. 2-Methylpropanoyl-CoA + Acceptor <=> 2-Methylprop-2-enoyl-CoA + Reduced acceptor (R02661, EC 1.3.8.1, 1.3.8.5). Catalysed by butyryl-CoA dehydrogenase: 129806122; short-chain 2-methylacyl-CoA dehydrogenase: 129801347.
  2-Methylprop-2-enoyl-CoA => (S)-3-Hydroxyisobutyryl-CoA. 2-Methylprop-2-enoyl-CoA + H2O <=> (S)-3-Hydroxyisobutyryl-CoA (R04224, EC 4.2.1.17). Catalysed by enoyl-CoA hydratase: Echs1; enoyl-CoA hydratase / long-chain 3-hydroxyacyl-CoA dehydrogenase: Mtpalpha.
  (S)-3-Hydroxyisobutyryl-CoA => (S)-3-Hydroxyisobutyrate. (S)-3-Hydroxyisobutyryl-CoA + H2O <=> CoA + (S)-3-Hydroxyisobutyrate (R05064, EC 3.1.2.4). Catalysed by 3-hydroxyisobutyryl-CoA hydrolase: Hibch (129809919).
  (S)-3-Hydroxyisobutyrate <=> (S)-Methylmalonate semialdehyde. (S)-3-Hydroxyisobutyrate + NAD+ <=> (S)-Methylmalonate semialdehyde + NADH + H+ (R05066, EC 1.1.1.31). Catalysed by 3-hydroxyisobutyrate/3-hydroxypropionate dehydrogenase: 129800569.
  (S)-Methylmalonate semialdehyde => Methylmalonate. (S)-Methylmalonate semialdehyde + NAD+ + H2O <=> Methylmalonate + NADH + H+ (R03869, EC 1.2.1.3). Catalysed by aldehyde dehydrogenase family 7 member A1: Aldh7A1 (129805765).
  3-Methylcrotonyl-CoA <=> 3-Hydroxyisovaleryl-CoA. 3-Hydroxyisovaleryl-CoA <=> 3-Methylcrotonyl-CoA + H2O (R04137, EC 4.2.1.17). Catalysed by enoyl-CoA hydratase: Echs1; enoyl-CoA hydratase / long-chain 3-hydroxyacyl-CoA dehydrogenase: Mtpalpha.
  Acetoacetate <=> Acetoacetyl-CoA. Succinyl-CoA + Acetoacetate <=> Succinate + Acetoacetyl-CoA (R00410, EC 2.8.3.5). Catalysed by 3-oxoacid CoA-transferase: SCOT (129804416).
  L-Valine <=> 3-Methyl-2-oxobutanoic acid. L-Valine + 2-Oxoglutarate <=> 3-Methyl-2-oxobutanoic acid + L-Glutamate (R01214, EC 2.6.1.42). Catalysed by branched-chain amino acid aminotransferase: Bcat.
  (R)-3-Amino-2-methylpropanoate <=> 2-Methyl-3-oxopropanoate. (R)-3-Amino-2-methylpropanoate + Pyruvate <=> 2-Methyl-3-oxopropanoate + L-Alanine (R02050, EC 2.6.1.40). Catalysed by alanine-glyoxylate transaminase / (R)-3-amino-2-methylpropionate-pyruvate transaminase: 129802887.
  2-Methyl-3-oxopropanoate => Propanoyl-CoA. 2-Methyl-3-oxopropanoate + CoA + NAD+ <=> Propanoyl-CoA + CO2 + NADH + H+ (R00922, EC 1.2.1.27). Catalysed by malonate-semialdehyde dehydrogenase (acetylating) / methylmalonate-semialdehyde dehydrogenase: 129809544.
  L-Isoleucine <=> (S)-3-Methyl-2-oxopentanoic acid. L-Isoleucine + 2-Oxoglutarate <=> (S)-3-Methyl-2-oxopentanoic acid + L-Glutamate (R02199, EC 2.6.1.42). Catalysed by branched-chain amino acid aminotransferase: Bcat.
  L-3-Aminoisobutanoate <=> (S)-Methylmalonate semialdehyde. L-3-Aminoisobutanoate + 2-Oxoglutarate <=> (S)-Methylmalonate semialdehyde + L-Glutamate (R04188, EC 2.6.1.22). Catalysed by 4-aminobutyrate aminotransferase / (S)-3-amino-2-methylpropionate transaminase: Gabat (129804466).

## Modules complete in this genome
  Leucine degradation, leucine => acetoacetate + acetyl-CoA (M00036)
